# Peroxisome - Citrobacter enshiensis
KEGG pathway cens04146
Organism: Citrobacter enshiensis (Prokaryotes > Bacteria > Enterobacteria > Citrobacter)
Derived from the reference map by orthology, which does not show that the pathway is active here.
Class: Cellular Processes > Transport and catabolism

## Genes
  fadD (P2W74_13745): long-chain-fatty-acid--CoA ligase FadD [K01897; EC 6.2.1.3]
  nudC (P2W74_21760): NAD(+) diphosphatase [K03426; EC 3.6.1.22]
  P2W74_01050: FAD-binding oxidoreductase [K00803; EC 2.5.1.26]
  sodC (P2W74_12715): superoxide dismutase [Cu-Zn] SodC [K04565; EC 1.15.1.1]
  sodB (P2W74_12780): superoxide dismutase [Fe] [K04564; EC 1.15.1.1]
  sodA (P2W74_22415): superoxide dismutase [Mn] [K04564; EC 1.15.1.1]
